cuticular wax biosynthesis

Organism: Aquilegia coerulea
Source: AcoeruleaCyc enzyme list, placed on PMN pathways by enzyme name (computationally predicted pathway/genome database)

Identifier: PWY-282
Pathway class: Epidermal Structures; Fatty Acid and Lipid Biosynthesis
Linked pathways: a very-long-chain fatty acyl-CoA -> very long chain fatty acid biosynthesis I
Evidence in the reference record: experimental
References: PMID 10330468, 16980563, 18621978, 17905869

Summary (from the reference record of this pathway):
Above-ground epidermal surfaces of vascular plants are covered by a lipophilic layer known as the cuticle. Plant cuticles are composed of cutin (cutin biosynthesis) and cuticular wax. The major components of cuticular wax are very long chain fatty acids (chain length is greater than 18 carbon) and very long chain fatty acid derived aldehydes, alkanes, secondary alcohols, ketones, primary alcohols, and wax esters. The composition of cuticular wax varies among species and even within species in different tissues and at different developmental stages.

Reaction steps:
1. a very-long-chain fatty acyl-CoA + NADPH + H+ => a very-long-chain fatty aldehyde + coenzyme A + NADP+ (EC 1.2.1; RXN-1021)
   no enzyme is linked to this step in the database
2. a very-long-chain fatty aldehyde => an alkane + carbon monoxide (EC 4.1.99.5; RXN-1025)
   enzyme: fatty aldehyde decarbonylase, encoded by Aqcoe2G380900, Aqcoe7G339800, Aqcoe7G254700, Aqcoe1G207500
3. an alkane => a secondary alcohol (RXN-1022)
   enzyme: midchain alkane hydroxylase, encoded by Aqcoe6G049600, Aqcoe6G049400, Aqcoe6G049500, Aqcoe6G049300
4. a secondary alcohol + an oxidized electron carrier => a ketone + a reduced two electron carrier (EC 1.1.99; RXN-1023)
   no enzyme is linked to this step in the database
5. a very-long-chain fatty acyl-CoA + 2 NADPH + 2 H+ => a very-long-chain fatty alcohol + 2 NADP+ + coenzyme A (EC 1.2.1; RXNQT-4192)
   no enzyme is linked to this step in the database
6. a very-long-chain fatty alcohol + a long-chain fatty acyl-CoA => a wax ester + coenzyme A (EC 2.3.1.75; RXNQT-4193)
   no enzyme is linked to this step in the database

Genes (8): Aqcoe2G380900, Aqcoe7G339800, Aqcoe7G254700, Aqcoe1G207500, Aqcoe6G049600, Aqcoe6G049400, Aqcoe6G049500, Aqcoe6G049300
